Lipoprotein biosynthesis (signal peptide cleavage) in Brevibacterium mcbrellneri ATCC 49030

Class: Protein modification. Proteins placed by automatic annotation (unreviewed entries).

Other members. Genes: lspA (HMPREF0183_0460, D4YKK0)
